RNA processing > ribonuclease activities > endoribonuclease (RNase Z)
Vaccinium macrocarpon, MapMan bin assignment (PLAZA 5.0)

Identifier: 16.6.1
Parent bin: RNA processing > ribonuclease activities

Genes assigned to this bin (3):
- vmacro09374
- vmacro17513
- vmacro18872
